Organism: Chryseotalea sanaruensis. Proteins placed by automatic annotation (unreviewed entries).

Sub-pathway: GMP from XMP (L-Gln route)
Step 1 of 1: GMP synthase (glutamine-hydrolyzing) (EC 6.3.5.2). Genes: guaA (SanaruYs_30950, A0A401UD88)
  XMP + L-glutamine + ATP + H2O = GMP + L-glutamate + AMP + diphosphate + 2 H(+) [RHEA:11680]

Pathway: GMP biosynthesis (purine metabolism) in Chryseotalea sanaruensis.
